TRNA-queuosine biosynthesis in Streptococcus cuniculipharyngis

Class: tRNA modification. Proteins placed by automatic annotation (unreviewed entries).

Member: tRNA-guanosine(34) preQ1 transglycosylase (EC 2.4.2.29). Genes: tgt (FRX57_06475, A0A5C5SBL0)
  7-aminomethyl-7-carbaguanine + guanosine(34) in tRNA = 7-aminomethyl-7-carbaguanosine(34) in tRNA + guanine [RHEA:24104]
Member: S-adenosylmethionine:tRNA ribosyltransferase-isomerase (EC 2.4.99.17). Genes: queA (FRX57_00160, A0A5C5SF47)
  7-aminomethyl-7-carbaguanosine(34) in tRNA + S-adenosyl-L-methionine = epoxyqueuosine(34) in tRNA + adenine + L-methionine + 2 H(+) [RHEA:32155]
